MapMan bin: Coenzyme metabolism > molybdenum cofactor biosynthesis
Species: Triticum aestivum
Database: MapMan bin assignment (PLAZA 5.0)
Identifier: 7.1
Parent bin: Coenzyme metabolism
Child terms with annotated genes: Coenzyme metabolism > molybdenum cofactor biosynthesis > precursor Z biosynthesis (6); Coenzyme metabolism > molybdenum cofactor biosynthesis > molybdopterin biosynthesis (9); Coenzyme metabolism > molybdenum cofactor biosynthesis > molybdenum ion insertion (3); Coenzyme metabolism > molybdenum cofactor biosynthesis > modification (3)

Coenzyme metabolism > molybdenum cofactor biosynthesis > precursor Z biosynthesis (6):
LOC123045671 LOC123053545 LOC123102321 LOC123110498 LOC123119502 LOC123189438

Coenzyme metabolism > molybdenum cofactor biosynthesis > molybdopterin biosynthesis (9):
- LOC123151932 (adenylyltransferase and sulfurtransferase MOCS3-1)
- LOC123162177 (adenylyltransferase and sulfurtransferase MOCS3-1)
- LOC123137718 (molybdopterin synthase sulfur carrier subunit)
- LOC123121368 (molybdopterin synthase catalytic subunit)
- LOC123145008 (molybdopterin synthase sulfur carrier subunit)
- LOC123101328 (molybdopterin synthase catalytic subunit)
- LOC123127918 (molybdopterin synthase sulfur carrier subunit)
- LOC123167010 (adenylyltransferase and sulfurtransferase MOCS3-1)
- LOC123116104 (molybdopterin synthase catalytic subunit)

Coenzyme metabolism > molybdenum cofactor biosynthesis > molybdenum ion insertion (3):
- LOC123190667 (molybdopterin biosynthesis protein CNX1)
- LOC123046986 (molybdopterin biosynthesis protein CNX1)
- LOC123054822 (molybdopterin biosynthesis protein CNX1)

Coenzyme metabolism > molybdenum cofactor biosynthesis > modification (3):
LOC123155915, LOC123149141, LOC123164562
